1,4-dihydroxy-2-naphthoate biosynthesis in Effusibacillus dendaii

Class: Quinol/quinone metabolism. Proteins placed by automatic annotation (unreviewed entries).

Sub-pathway: 1,4-dihydroxy-2-naphthoate from chorismate
Step 2 of 7: 2-succinyl-5-enolpyruvyl-6-hydroxy-3-cyclohexene-1-carboxylic-acid synthase (EC 2.2.1.9). Genes: menD (skT53_12930, A0A7I8D838)
  isochorismate + 2-oxoglutarate + H(+) = 5-enolpyruvoyl-6-hydroxy-2-succinyl-cyclohex-3-ene-1-carboxylate + CO2 [RHEA:25593]
Step 3 of 7: 2-succinyl-6-hydroxy-2,4-cyclohexadiene-1-carboxylate synthase (EC 4.2.99.20). Genes: menH (skT53_12940, A0A7I8DBH1)
  5-enolpyruvoyl-6-hydroxy-2-succinyl-cyclohex-3-ene-1-carboxylate = (1R,6R)-6-hydroxy-2-succinyl-cyclohexa-2,4-diene-1-carboxylate + pyruvate [RHEA:25597]
Step 5 of 7: o-succinylbenzoate--CoA ligase (EC 6.2.1.26). Genes: menE (skT53_12960, A0A7I8DEH4)
  2-succinylbenzoate + ATP + CoA = 2-succinylbenzoyl-CoA + AMP + diphosphate [RHEA:17009]
Step 6 of 7: 1,4-dihydroxy-2-naphthoyl-CoA synthase (EC 4.1.3.36). Genes: menB (skT53_12950, A0A7I8DCR0)
  2-succinylbenzoyl-CoA + H(+) = 1,4-dihydroxy-2-naphthoyl-CoA + H2O [RHEA:26562]

Not placed at a step:
Other members. Genes: menC (skT53_13010, A0A7I8DBU8)
